Phytohormone action > auxin > biosynthesis > indole-3-acetamide (IAM) pathway
Lactuca sativa, MapMan bin assignment (PLAZA 5.0)

Identifier: 11.2.1.2
Parent bin: Phytohormone action > auxin > biosynthesis
Child terms with annotated genes: Phytohormone action > auxin > biosynthesis > indole-3-acetamide (IAM) pathway > indole-3-acetamide hydrolase (1)

Phytohormone action > auxin > biosynthesis > indole-3-acetamide (IAM) pathway > indole-3-acetamide hydrolase (1):
Lsat_1_v5_gn_2_64320
